Protein biosynthesis > ribosome biogenesis > rRNA biosynthesis > post-transcriptional rRNA modification > methylation > C/D small nucleolar ribonucleoprotein (snoRNP) rRNA methylation complex
Chenopodium quinoa, MapMan bin assignment (MapMan store resource 546)

Identifier: 17.1.1.2.1.5
Parent bin: Protein biosynthesis > ribosome biogenesis > rRNA biosynthesis > post-transcriptional rRNA modification > methylation
Child terms with annotated genes: Protein biosynthesis > ribosome biogenesis > rRNA biosynthesis > post-transcriptional rRNA modification > methylation > C/D small nucleolar ribonucleoprotein (snoRNP) rRNA methylation complex > methyltransferase component Nop1/fibrillarin (2); Protein biosynthesis > ribosome biogenesis > rRNA biosynthesis > post-transcriptional rRNA modification > methylation > C/D small nucleolar ribonucleoprotein (snoRNP) rRNA methylation complex > snoRNP scaffold component Nop56 (3); Protein biosynthesis > ribosome biogenesis > rRNA biosynthesis > post-transcriptional rRNA modification > methylation > C/D small nucleolar ribonucleoprotein (snoRNP) rRNA methylation complex > snoRNP scaffold component Nop58 (2); Protein biosynthesis > ribosome biogenesis > rRNA biosynthesis > post-transcriptional rRNA modification > methylation > C/D small nucleolar ribonucleoprotein (snoRNP) rRNA methylation complex > component Snu13 (2); Protein biosynthesis > ribosome biogenesis > rRNA biosynthesis > post-transcriptional rRNA modification > methylation > C/D small nucleolar ribonucleoprotein (snoRNP) rRNA methylation complex > auxiliary assembly component NUFIP (2)

Protein biosynthesis > ribosome biogenesis > rRNA biosynthesis > post-transcriptional rRNA modification > methylation > C/D small nucleolar ribonucleoprotein (snoRNP) rRNA methylation complex > methyltransferase component Nop1/fibrillarin (2):
aur62021142-ra, aur62031396-ra

Protein biosynthesis > ribosome biogenesis > rRNA biosynthesis > post-transcriptional rRNA modification > methylation > C/D small nucleolar ribonucleoprotein (snoRNP) rRNA methylation complex > snoRNP scaffold component Nop56 (3):
aur62012809-ra, aur62021844-ra, aur62029640-ra

Protein biosynthesis > ribosome biogenesis > rRNA biosynthesis > post-transcriptional rRNA modification > methylation > C/D small nucleolar ribonucleoprotein (snoRNP) rRNA methylation complex > snoRNP scaffold component Nop58 (2):
aur62000941-ra aur62005026-ra

Protein biosynthesis > ribosome biogenesis > rRNA biosynthesis > post-transcriptional rRNA modification > methylation > C/D small nucleolar ribonucleoprotein (snoRNP) rRNA methylation complex > component Snu13 (2):
aur62011121-ra, aur62013370-ra

Protein biosynthesis > ribosome biogenesis > rRNA biosynthesis > post-transcriptional rRNA modification > methylation > C/D small nucleolar ribonucleoprotein (snoRNP) rRNA methylation complex > auxiliary assembly component NUFIP (2):
aur62034103-ra, aur62014308-ra
